Pentose phosphate pathway - Lonsdalea populi
KEGG pathway lpop00030
Organism: Lonsdalea populi (Prokaryotes > Bacteria > Enterobacteria > Lonsdalea)
Projected from a reference pathway through KEGG orthologs, so not all of it need apply to this organism.
Class: Metabolism > Carbohydrate metabolism

## Pentose phosphate pathway (Pentose phosphate cycle) (module M00004, complete in this genome)
1. beta-D-Glucose 6-phosphate => D-Glucono-1,5-lactone 6-phosphate. beta-D-Glucose 6-phosphate + NADP+ <=> D-Glucono-1,5-lactone 6-phosphate + NADPH + H+ (R02736, EC 1.1.1.363, 1.1.1.49). Catalysed by glucose-6-phosphate 1-dehydrogenase: zwf (I6N93_08730). Alternatively: beta-D-Glucose 6-phosphate + NAD+ <=> D-Glucono-1,5-lactone 6-phosphate + NADH + H+ (R10907, EC 1.1.1.363). Catalysed by glucose-6-phosphate 1-dehydrogenase: zwf.
2. D-Glucono-1,5-lactone 6-phosphate => 6-Phospho-D-gluconate. D-Glucono-1,5-lactone 6-phosphate + H2O <=> 6-Phospho-D-gluconate (R02035, EC 3.1.1.31). Catalysed by 6-phosphogluconolactonase: pgl (I6N93_05695).
3. 6-Phospho-D-gluconate => D-Ribulose 5-phosphate. 6-Phospho-D-gluconate + NADP+ <=> D-Ribulose 5-phosphate + CO2 + NADPH + H+ (R01528, EC 1.1.1.44). Catalysed by 6-phosphogluconate dehydrogenase: gndA (I6N93_05830). Alternatively: 6-Phospho-D-gluconate + NAD+ <=> D-Ribulose 5-phosphate + CO2 + NADH + H+ (R10221, EC 1.1.1.343). Catalysed by 6-phosphogluconate dehydrogenase: gndA.
4. D-Ribulose 5-phosphate <=> D-Xylulose 5-phosphate (R01529, EC 5.1.3.1). Catalysed by ribulose-phosphate 3-epimerase: rpe (I6N93_01295).
5. From the product of step 3: D-Ribulose 5-phosphate <=> D-Ribose 5-phosphate. D-Ribose 5-phosphate <=> D-Ribulose 5-phosphate (R01056, EC 5.3.1.6). Catalysed by ribose 5-phosphate isomerase A: rpiA (I6N93_02005).
6. D-Ribose 5-phosphate + D-Xylulose 5-phosphate <=> Sedoheptulose 7-phosphate + D-Glyceraldehyde 3-phosphate. Sedoheptulose 7-phosphate + D-Glyceraldehyde 3-phosphate <=> D-Ribose 5-phosphate + D-Xylulose 5-phosphate (R01641, EC 2.2.1.1). Catalysed by transketolase: tkt (I6N93_01970).
7. Sedoheptulose 7-phosphate + D-Glyceraldehyde 3-phosphate <=> D-Erythrose 4-phosphate + D-Fructose 6-phosphate (R08575, EC 2.2.1.2). Catalysed by transaldolase: tal (I6N93_02115), tal (I6N93_12750).
8. D-Erythrose 4-phosphate + D-Xylulose 5-phosphate <=> D-Fructose 6-phosphate + D-Glyceraldehyde 3-phosphate. D-Fructose 6-phosphate + D-Glyceraldehyde 3-phosphate <=> D-Erythrose 4-phosphate + D-Xylulose 5-phosphate (R01067, EC 2.2.1.1). Catalysed by transketolase: tkt.
9. D-Fructose 6-phosphate <=> alpha-D-Glucose 6-phosphate. alpha-D-Glucose 6-phosphate <=> D-Fructose 6-phosphate (R13199, EC 5.3.1.9). Catalysed by glucose-6-phosphate isomerase: pgi (I6N93_01710).
10. alpha-D-Glucose 6-phosphate <=> beta-D-Glucose 6-phosphate (R02739, EC 5.3.1.9). Catalysed by glucose-6-phosphate isomerase: pgi.

## Entner-Doudoroff pathway, glucose-6P => glyceraldehyde-3P + pyruvate (module M00008, complete in this genome)
1. beta-D-Glucose 6-phosphate => D-Glucono-1,5-lactone 6-phosphate. Reaction R02736 (zwf), as in step 1 of module M00004.
2. D-Glucono-1,5-lactone 6-phosphate => 6-Phospho-D-gluconate. Reaction R02035 (pgl), as in step 2 of module M00004.
3. 6-Phospho-D-gluconate => 2-Dehydro-3-deoxy-6-phospho-D-gluconate. 6-Phospho-D-gluconate <=> 2-Dehydro-3-deoxy-6-phospho-D-gluconate + H2O (R02036, EC 4.2.1.12). Catalysed by phosphogluconate dehydratase: I6N93_12605.
4. 2-Dehydro-3-deoxy-6-phospho-D-gluconate <=> D-Glyceraldehyde 3-phosphate + Pyruvate (R05605, EC 4.1.2.14). Catalysed by 2-dehydro-3-deoxyphosphogluconate aldolase / (4S)-4-hydroxy-2-oxoglutarate aldolase: I6N93_08725.

## Formaldehyde assimilation, ribulose monophosphate pathway (module M00345, partly present)
1. D-Ribulose 5-phosphate + Formaldehyde <=> D-arabino-Hex-3-ulose 6-phosphate. Reaction R05338. No gene is listed for this step.
2. D-arabino-Hex-3-ulose 6-phosphate <=> D-Fructose 6-phosphate. Reaction R05339. No gene is listed for this step.
3. D-Fructose 6-phosphate => D-Fructose 1,6-bisphosphate. ATP + D-Fructose 6-phosphate <=> ADP + D-Fructose 1,6-bisphosphate (R00756, EC 2.7.1.11). Catalysed by 6-phosphofructokinase 1: I6N93_12495, pfkA (I6N93_16240).
4. D-Fructose 1,6-bisphosphate <=> D-Glyceraldehyde 3-phosphate. D-Fructose 1,6-bisphosphate <=> Glycerone phosphate + D-Glyceraldehyde 3-phosphate (R01068, EC 4.1.2.13). Catalysed by fructose-bisphosphate aldolase, class II: fbaA (I6N93_01985).

## Further reactions
* D-Ribose 5-phosphate <=> 5-Phospho-alpha-D-ribose 1-diphosphate. ATP + D-Ribose 5-phosphate <=> AMP + 5-Phospho-alpha-D-ribose 1-diphosphate (R01049, EC 2.7.6.1). Catalysed by ribose-phosphate pyrophosphokinase: prs (I6N93_07920).
* D-Fructose 1,6-bisphosphate => D-Fructose 6-phosphate. D-Fructose 1,6-bisphosphate + H2O <=> D-Fructose 6-phosphate + Orthophosphate (R00762, EC 3.1.3.11). Catalysed by fructose-1,6-bisphosphatase II: glpX (I6N93_16200); fructose-1,6-bisphosphatase I: fbp (I6N93_01915).
* alpha-D-Glucose 6-phosphate <=> beta-D-Fructose 6-phosphate (R02740, EC 5.3.1.9). Catalysed by glucose-6-phosphate isomerase: pgi.
* D-Gluconic acid => 6-Phospho-D-gluconate. ATP + D-Gluconic acid <=> ADP + 6-Phospho-D-gluconate (R01737, EC 2.7.1.12). Catalysed by gluconokinase: I6N93_12610.
* D-Gluconic acid <=> 2-Keto-D-gluconic acid. D-Gluconic acid + NADP+ <=> 2-Keto-D-gluconic acid + NADPH + H+ (R01739, EC 1.1.1.215). Catalysed by glyoxylate/hydroxypyruvate/2-ketogluconate reductase: ghrB (I6N93_00190).
* D-Ribose <=> D-Ribose 5-phosphate. ATP + D-Ribose <=> ADP + D-Ribose 5-phosphate (R01051, EC 2.7.1.15). Catalysed by ribokinase: rbsK (I6N93_16755).
* alpha-D-Ribose 1-phosphate <=> D-Ribose 5-phosphate (R01057, EC 5.4.2.2, 5.4.2.7). Catalysed by phosphoglucomutase: pgm (I6N93_05455); phosphopentomutase: deoB (I6N93_13915).
* beta-D-Glucose <=> D-Glucono-1,5-lactone. beta-D-Glucose + NAD+ <=> D-Glucono-1,5-lactone + NADH + H+ (R01520, EC 1.1.1.47). Catalysed by glucose 1-dehydrogenase: I6N93_12545.
* beta-D-Glucose <=> D-Glucono-1,5-lactone. beta-D-Glucose + NADP+ <=> D-Glucono-1,5-lactone + NADPH + H+ (R01521, EC 1.1.1.47). Catalysed by glucose 1-dehydrogenase: I6N93_12545.
* 2-Deoxy-D-ribose 1-phosphate <=> 2-Deoxy-D-ribose 5-phosphate (R02749, EC 5.4.2.7). Catalysed by phosphopentomutase: deoB.
* 2-Deoxy-D-ribose 5-phosphate <=> D-Glyceraldehyde 3-phosphate. 2-Deoxy-D-ribose 5-phosphate <=> D-Glyceraldehyde 3-phosphate + Acetaldehyde (R01066, EC 4.1.2.4). Catalysed by deoxyribose-phosphate aldolase: deoC (I6N93_13925).
* Deoxyribose <=> 2-Deoxy-D-ribose 5-phosphate. 2-Deoxy-D-ribose 5-phosphate + ADP <=> Deoxyribose + ATP (R02750, EC 2.7.1.15). Catalysed by ribokinase: rbsK.
* D-Ribose 1,5-bisphosphate => 5-Phospho-alpha-D-ribose 1-diphosphate. D-Ribose 1,5-bisphosphate + ATP <=> 5-Phospho-alpha-D-ribose 1-diphosphate + ADP (R06836, EC 2.7.4.23). Catalysed by ribose 1,5-bisphosphokinase: phnN (I6N93_15700).

## Modules complete in this genome
* Pentose phosphate pathway (Pentose phosphate cycle) (M00004)
* PRPP biosynthesis, ribose-5P => PRPP (M00005)
* Pentose phosphate pathway, oxidative phase, glucose-6P => ribulose-5P (M00006)
* Pentose phosphate pathway, non-oxidative phase, fructose-6P => ribose-5P (M00007)
* Entner-Doudoroff pathway, glucose-6P => glyceraldehyde-3P + pyruvate (M00008)
